urinary bladder cancer pathway
Mus musculus, Rat Genome Database Pathway Ontology annotations

Bladder cancer groups several types of malignant tumors of the urinary bladder. It is more prevalent in men than in women and combines both risk factors such as tobacco and exposure to certain carcinogens and genetic factors. Mutations in genes involved in a number of signaling pathways have been implicated in the development of these conditions.

Identifier: PW:0000610
Synonyms: bladder cancer pathway
Parent terms: is a urogenital cancer pathway
Evidence codes: IEA electronic annotation

Genes annotated directly: IEA from KEGG (42):
Rassf1, Trp53, Myc, Vegfb, Rps6ka5, Egf, Vegfd, Thbs1, Cdh1, Mmp2, Dapk2, Cdkn1a, Fgfr3, Vegfc, Dapk3, Kras, Ccnd1, E2f3, Map2k2, E2f2, Mdm2, Araf, Pgf, Vegfa, Hras,
E2f1, Mapk3, Dapk1, Nras, Mmp9, Mmp1b, Mmp1a, Tymp, Cdkn2a, Raf1, Egfr, Rb1, Braf, Mapk1, Cdk4, Map2k1, Erbb2
